Pathway: Lysine biosynthesis - Streptomyces viridosporus
KEGG pathway svd00300
Organism: Streptomyces viridosporus (Prokaryotes > Bacteria > Actinomycetota > Streptomyces)
Genes are placed on KEGG's reference pathway by orthology. The organism may not use every step.
Class: Metabolism > Amino acid metabolism

[Lysine biosynthesis, succinyl-DAP pathway, aspartate => lysine (module M00016, complete in this genome)]
(1) L-Aspartate => 4-Phospho-L-aspartate. ATP + L-Aspartate <=> ADP + 4-Phospho-L-aspartate (R00480, EC 2.7.2.4). Catalysed by aspartate kinase: CP969_21195.
(2) 4-Phospho-L-aspartate => L-Aspartate 4-semialdehyde. L-Aspartate 4-semialdehyde + Orthophosphate + NADP+ <=> 4-Phospho-L-aspartate + NADPH + H+ (R02291, EC 1.2.1.11). Catalysed by aspartate-semialdehyde dehydrogenase: CP969_14360, CP969_21200.
(3) L-Aspartate 4-semialdehyde => (2S,4S)-4-Hydroxy-2,3,4,5-tetrahydrodipicolinate. L-Aspartate 4-semialdehyde + Pyruvate <=> (2S,4S)-4-Hydroxy-2,3,4,5-tetrahydrodipicolinate + H2O (R10147, EC 4.3.3.7). Catalysed by 4-hydroxy-tetrahydrodipicolinate synthase: dapA (CP969_27590), CP969_30760, CP969_10500, dapA (CP969_10600).
(4) (2S,4S)-4-Hydroxy-2,3,4,5-tetrahydrodipicolinate => 2,3,4,5-Tetrahydrodipicolinate. 2,3,4,5-Tetrahydrodipicolinate + NAD+ + H2O <=> (2S,4S)-4-Hydroxy-2,3,4,5-tetrahydrodipicolinate + NADH + H+ (R04198, EC 1.17.1.8). Catalysed by 4-hydroxy-tetrahydrodipicolinate reductase: CP969_27565. Alternatively: 2,3,4,5-Tetrahydrodipicolinate + NADP+ + H2O <=> (2S,4S)-4-Hydroxy-2,3,4,5-tetrahydrodipicolinate + NADPH + H+ (R04199, EC 1.17.1.8). Catalysed by 4-hydroxy-tetrahydrodipicolinate reductase: CP969_27565.
(5) 2,3,4,5-Tetrahydrodipicolinate => N-Succinyl-2-L-amino-6-oxoheptanedioate. Succinyl-CoA + 2,3,4,5-Tetrahydrodipicolinate + H2O <=> CoA + N-Succinyl-2-L-amino-6-oxoheptanedioate (R04365, EC 2.3.1.117). Catalysed by 2,3,4,5-tetrahydropyridine-2,6-dicarboxylate N-succinyltransferase: dapD (CP969_10615).
(6) N-Succinyl-2-L-amino-6-oxoheptanedioate <=> N-Succinyl-LL-2,6-diaminoheptanedioate. N-Succinyl-LL-2,6-diaminoheptanedioate + 2-Oxoglutarate <=> N-Succinyl-2-L-amino-6-oxoheptanedioate + L-Glutamate (R04475, EC 2.6.1.17). Catalysed by acetylornithine/N-succinyldiaminopimelate aminotransferase: CP969_08880; N-succinyldiaminopimelate aminotransferase: dapC (CP969_20940).
(7) N-Succinyl-LL-2,6-diaminoheptanedioate => LL-2,6-Diaminoheptanedioate. N-Succinyl-LL-2,6-diaminoheptanedioate + H2O <=> Succinate + LL-2,6-Diaminoheptanedioate (R02734, EC 3.5.1.18). Catalysed by succinyl-diaminopimelate desuccinylase: CP969_25110.
(8) LL-2,6-Diaminoheptanedioate <=> meso-2,6-Diaminoheptanedioate (R02735, EC 5.1.1.7). Catalysed by diaminopimelate epimerase: CP969_27825.
(9) meso-2,6-Diaminoheptanedioate => L-Lysine. meso-2,6-Diaminoheptanedioate <=> L-Lysine + CO2 (R00451, EC 4.1.1.20). Catalysed by diaminopimelate decarboxylase: lysA (CP969_25920), CP969_16515.

[Further reactions]
meso-2,6-Diaminoheptanedioate => UDP-N-acetylmuramoyl-L-alanyl-gamma-D-glutamyl-meso-2,6-diaminopimelate. ATP + UDP-N-acetylmuramoyl-L-alanyl-D-glutamate + meso-2,6-Diaminoheptanedioate <=> ADP + Orthophosphate + UDP-N-acetylmuramoyl-L-alanyl-gamma-D-glutamyl-meso-2,6-diaminopimelate (R02788, EC 6.3.2.13). Catalysed by UDP-N-acetylmuramoyl-L-alanyl-D-glutamate--2,6-diaminopimelate ligase: CP969_11540.
UDP-N-acetylmuramoyl-L-alanyl-gamma-D-glutamyl-meso-2,6-diaminopimelate => UDP-N-acetylmuramoyl-L-alanyl-D-glutamyl-6-carboxy-L-lysyl-D-alanyl-D-alanine. ATP + UDP-N-acetylmuramoyl-L-alanyl-gamma-D-glutamyl-meso-2,6-diaminopimelate + D-Alanyl-D-alanine <=> ADP + Orthophosphate + UDP-N-acetylmuramoyl-L-alanyl-D-glutamyl-6-carboxy-L-lysyl-D-alanyl-D-alanine (R04617, EC 6.3.2.10). Catalysed by UDP-N-acetylmuramoyl-tripeptide--D-alanyl-D-alanine ligase: murF (CP969_11535).
L-Homoserine <=> L-Aspartate 4-semialdehyde. L-Homoserine + NAD+ <=> L-Aspartate 4-semialdehyde + NADH + H+ (R01773, EC 1.1.1.3). Catalysed by homoserine dehydrogenase: CP969_25925.
L-Homoserine <=> L-Aspartate 4-semialdehyde. L-Homoserine + NADP+ <=> L-Aspartate 4-semialdehyde + NADPH + H+ (R01775, EC 1.1.1.3). Catalysed by homoserine dehydrogenase: CP969_25925.

[Modules complete in this genome]
Lysine biosynthesis, succinyl-DAP pathway, aspartate => lysine (M00016)
